A KEGG organism pathway
Organism: Desulfosarcina variabilis (Prokaryotes > Bacteria > Thermodesulfobacteriota > Desulfosarcina)
The steps and any description are KEGG's general ones. This genome's genes are matched to them by orthology.
Only part of this genome's gene assignments is listed here.

## Reaction sequence 1 (genes listed for only part of it)
1. D-Fructose 6-phosphate + D-Glyceraldehyde 3-phosphate <=> D-Erythrose 4-phosphate + D-Xylulose 5-phosphate (R01067, EC 2.2.1.1). Catalysed by transketolase: Dvar_79130.
2. D-Erythrose 4-phosphate + D-Fructose 6-phosphate <=> Sedoheptulose 7-phosphate + D-Glyceraldehyde 3-phosphate. Reaction R08575.
3. Sedoheptulose 7-phosphate + D-Glyceraldehyde 3-phosphate <=> D-Ribose 5-phosphate + D-Xylulose 5-phosphate (R01641, EC 2.2.1.1). Catalysed by transketolase: Dvar_79130.
4. D-Xylulose 5-phosphate <=> D-Ribulose 5-phosphate. D-Ribulose 5-phosphate <=> D-Xylulose 5-phosphate (R01529, EC 5.1.3.1). Catalysed by ribulose-phosphate 3-epimerase: Dvar_41610.
5. D-Ribulose 5-phosphate <=> D-Ribose 5-phosphate. Reaction R01056.

## Further reactions
D-Ribose 5-phosphate <=> 5-Phospho-alpha-D-ribose 1-diphosphate. ATP + D-Ribose 5-phosphate <=> AMP + 5-Phospho-alpha-D-ribose 1-diphosphate (R01049, EC 2.7.6.1). Catalysed by ribose-phosphate pyrophosphokinase: Dvar_58480.
D-Glycerate => 2-Phospho-D-glycerate. D-Glycerate + ATP <=> 2-Phospho-D-glycerate + ADP (R08572, EC 2.7.1.165). Catalysed by glycerate 2-kinase: Dvar_85260.
alpha-D-Ribose 1-phosphate => D-Ribose 1,5-bisphosphate. alpha-D-Ribose 1-phosphate + ATP <=> D-Ribose 1,5-bisphosphate + ADP (R13089, EC 2.7.1.239). Catalysed by alpha-D-ribose-1-phosphate 5-kinase (ATP): Dvar_76460.

This pathway is Pentose phosphate pathway - Desulfosarcina variabilis.
KEGG pathway dvr00030
Class: Metabolism > Carbohydrate metabolism

The pentose phosphate pathway is a process of glucose turnover that produces NADPH as reducing equivalents and pentoses as essential parts of nucleotides. There are two different phases in the pathway. One is irreversible oxidative phase in which glucose-6P is converted to ribulose-5P by oxidative decarboxylation, and NADPH is generated. The other is reversible non-oxidative phase in which phosphorylated sugars are interconverted to generate xylulose-5P, ribulose-5P, and ribose-5P. Phosphoribosyl pyrophosphate (PRPP) formed from ribose-5P is an activated compound used in the biosynthesis of histidine and purine/pyrimidine nucleotides. This pathway map also shows the Entner-Doudoroff pathway where 6-P-gluconate is dehydrated and then cleaved into pyruvate and glyceraldehyde-3P.

## Modules complete in this genome
PRPP biosynthesis, ribose-5P => PRPP (M00005)
Pentose phosphate pathway, non-oxidative phase, fructose-6P => ribose-5P (M00007)
